L-proline degradation into L-glutamate in Adineta steineri

Class: Amino-acid degradation. Proteins placed by automatic annotation (unreviewed entries).

Sub-pathway: L-glutamate from L-proline
Step 2 of 2: L-glutamate gamma-semialdehyde dehydrogenase (EC 1.2.1.88). Genes: QVE165_LOCUS47140 (A0A815WT64)
  L-glutamate 5-semialdehyde + NAD(+) + H2O = L-glutamate + NADH + 2 H(+) [RHEA:30235]
